One subsystem of EMBL GEMs Erythrobacter atlanticus s21 N3, a genome-scale metabolic model of Erythrobacter atlanticus s21 N3: 21 reactions and 22 genes.
The model file names no subsystems; reactions are grouped by the subsystem or pathway that their identifiers have in BiGG, VMH, KEGG or MetaCyc, so a group may be only a fragment of its pathway.

1. Alcohol dehydrogenase (ethanol, NADP), EC 1.1.1.1, 1.1.1.184, 1.1.1.2
   Ethanol + NADP+ <-> Acetaldehyde + H+ + NADPH  (cytosol)
   Genes: WP_048887049.1

2. Enolase, EC 4.2.1.11
   D-Glycerate 2-phosphate <-> H2O + Phosphoenolpyruvate  (cytosol)
   Genes: WP_048885868.1

3. Pyruvate kinase, EC 2.7.1.40
   ADP + H+ + Phosphoenolpyruvate -> ATP + Pyruvate  (cytosol)
   Genes: WP_048884387.1 or WP_048885616.1

4. Pyruvate-ferredoxin oxidoreductase, EC 1.2.7.1, 1.2.7.11
   CoA + Pyruvate + 2 Oxidized ferredoxin -> Acetyl-CoA + CO2 + H+ + 2 Reduced ferredoxin  (cytosol)

5. Phosphoenolpyruvate synthase, EC 2.7.9.2
   ATP + H2O + Pyruvate -> AMP + 2 H+ + Phosphoenolpyruvate + Phosphate  (cytosol)
   Genes: WP_048885138.1 or WP_048887051.1

6. Glucose 6 phosphate isomerase, EC 5.3.1.9
   Beta D glucose 6 phosphate <-> D-Fructose 6-phosphate  (cytosol)
   Genes: WP_048885650.1

7. Phosphofructokinase, EC 2.7.1.11
   ATP + D-Fructose 6-phosphate -> ADP + D-Fructose 1,6-bisphosphate + H+  (cytosol)
   Genes: WP_048885134.1 or WP_048887050.1

8. Fructose-bisphosphate aldolase, EC 4.1.2.13
   D-Fructose 1,6-bisphosphate <-> Dihydroxyacetone phosphate + Glyceraldehyde 3-phosphate  (cytosol)
   Genes: WP_048885533.1

9. Triose-phosphate isomerase, EC 5.3.1.1
   Dihydroxyacetone phosphate <-> Glyceraldehyde 3-phosphate  (cytosol)
   Genes: WP_048885531.1 or WP_048886906.1

10. Glyceraldehyde-3-phosphate dehydrogenase, EC 1.2.1.59
   Glyceraldehyde 3-phosphate + NAD+ + Phosphate <-> 3-Phospho-D-glyceroyl phosphate + H+ + NADH  (cytosol)
   Genes: WP_048885128.1 or WP_048885530.1

11. Glyceraldehyde-3-phosphate dehydrogenase (NAD(P)+) (phosphorylating), EC 1.2.1.59
   3-Phospho-D-glyceroyl phosphate + H+ + NADPH -> Glyceraldehyde 3-phosphate + NADP+ + Phosphate  (cytosol)
   Genes: WP_048885530.1

12. Phosphoglycerate kinase, EC 2.7.2.3
   3-Phospho-D-glycerate + ATP <-> 3-Phospho-D-glyceroyl phosphate + ADP  (cytosol)
   Genes: WP_048885531.1

13. Fructose-bisphosphatase, EC 3.1.3.11
   D-Fructose 1,6-bisphosphate + H2O -> D-Fructose 6-phosphate + Phosphate  (cytosol)
   Genes: WP_048884645.1 or WP_048884687.1

14. Glucose-6-phosphate isomerase, EC 5.3.1.9
   D-Glucose 6-phosphate <-> D-Fructose 6-phosphate  (cytosol)
   Genes: WP_048885650.1

15. Glycine-cleavage complex, EC 1.8.1.4
   NAD+ + Dihydrolipolprotein -> H+ + NADH + Lipoylprotein  (cytosol)
   Genes: WP_048884956.1

16. Hexokinase (D-glucose:ATP), EC 2.7.1.2
   ATP + D-Glucose -> ADP + D-Glucose 6-phosphate + H+  (cytosol)
   Genes: WP_048886741.1

17. PEPCK re, EC 4.1.1.32
   GTP + Oxaloacetate -> CO2 + GDP + Phosphoenolpyruvate  (cytosol)
   Genes: WP_082863803.1

18. Phosphoglycerate mutase, EC 5.4.2.12
   D-Glycerate 2-phosphate <-> 3-Phospho-D-glycerate  (cytosol)
   Genes: WP_048884654.1 or WP_048884696.1

19. Glycogen phosphorylase
   Glycogen + Phosphate -> D-Glucose 1-phosphate  (cytosol)

20. Glucose-1-phosphate adenylyltransferase, EC 2.7.7.27
   ATP + D-Glucose 1-phosphate + H+ -> ADPglucose + Diphosphate  (cytosol)
   Genes: WP_048884498.1

21. Glycogen synthase (ADPGlc), EC 2.4.1.21
   ADPglucose -> ADP + Glycogen + H+  (cytosol)

Subsystem: Glycolysis / Gluconeogenesis